Organism: Oropetium thomaeum
Source: MapMan bin assignment (PLAZA 5.0)

Subunit alpha (2):
Ot_Chr1_gn31117, Ot_Chr4_g08017

Subunit beta2 (3):
Ot_Chr1_gn31281 Ot_Chr2_g17546 Ot_Chr10_gn30060

Subunit epsilon (1):
Ot_Chr6_g01665

Cargo adaptor F-subcomplex (7):
Ot_Chr3_gn34310, Ot_Chr2_g26198, Ot_Chr7_g13283, Ot_Chr5_g04877, Ot_Chr4_gn35160, Ot_Chr4_g00390, Ot_Chr7_g04809

MapMan bin: Vesicle trafficking > Golgi-ER retrograde trafficking > Coat protein I (COPI) coatomer machinery > coat protein complex
Identifier: 22.2.1.1
Parent bin: Vesicle trafficking > Golgi-ER retrograde trafficking > Coat protein I (COPI) coatomer machinery
Child terms with annotated genes: Vesicle trafficking > Golgi-ER retrograde trafficking > Coat protein I (COPI) coatomer machinery > coat protein complex > subunit alpha (2); Vesicle trafficking > Golgi-ER retrograde trafficking > Coat protein I (COPI) coatomer machinery > coat protein complex > subunit beta2 (3); Vesicle trafficking > Golgi-ER retrograde trafficking > Coat protein I (COPI) coatomer machinery > coat protein complex > subunit epsilon (1); Vesicle trafficking > Golgi-ER retrograde trafficking > Coat protein I (COPI) coatomer machinery > coat protein complex > cargo adaptor F-subcomplex (7)
